Pathway: Hippo signaling pathway - fly - Maylandia zebra (zebra mbuna)
KEGG pathway mze04391
Organism: Maylandia zebra (zebra mbuna) (Eukaryotes > Animals > Fishes > other Teleostei)
Genes are placed on KEGG's reference pathway by orthology. The organism may not use every step.
Class: Environmental Information Processing > Signal transduction

Hippo signaling is an evolutionarily conserved signaling pathway that controls organ size during development from flies to humans. The core of the drosophila pathway is a kinase cascade consisting of four proteins including Hippo, Salvador, Warts and Mats. Upon activation by stimuli such as high cell density in cell culture, the Hippo pathway kinase cascade phosphorylates and inhibits the transcriptional co-activator Yorkie, thereby promoting cell apoptosis and restricting organ size overgrowth. When the Hippo pathway is inactivated, Yorkie translocates into the nucleus to bind to transcriptional factors to promote cell growth and proliferation.

Interactions and regulation (reference wiring, genes placed by orthology):
fjx1 inhibits dchs2/101478053 [DCHS1_2].
dchs2/101478053 [DCHS1_2] binds fat4/101465395 [FAT4].
csnk1e/101484527 [CSNK1E] activates fat4/101465395 [FAT4] by phosphorylation.
lix1l activates fat4/101465395 [FAT4].
llgl2/llgl1 inhibits prkci.
prkci indirectly activates rassf2b/rassf4a.
rassf2b/rassf4a inhibits stk3.
stk3 activates lats2/lats1 by phosphorylation.
lats2/lats1 inhibits yap1/101485529 [YAP1] by phosphorylation.
actb2 group (actb2, 101464190 [ACTB_G1], 101476622 [ACTB_G1], 101487522 [ACTB_G1], 101487996 [ACTB_G1]) indirectly inhibits lats2/lats1.
rereb/rerea binds fat4/101465395 [FAT4].
fjx1 activates fat4/101465395 [FAT4].
tp63 activates stk3.
mapk9 group (mapk9, mapk8a, mapk8b, mapk10) indirectly inhibits lats2/lats1.
nf2a/nf2b binds wwc1.
nf2a/nf2b activates sav1.
wwc1 activates sav1.
The complex of yap1/101485529 [YAP1] + tead3b group (tead3b, tead1a, tead3a, tead4, tead1b) induces expression of ccne2/ccne1/101486478 [CCNE], myca/mych/101464606 [MYC], wwc1, fjx1 and wnt1.
wtip/ajuba/limd1a inhibits sav1 and lats2/lats1.
llgl2/llgl1 indirectly inhibits yap1/101485529 [YAP1].
The complex of tshz3b group (tshz3b, tshz2, tshz3a, 101465705 [TSHZ], 101468472 [TSHZ]) + yap1/101485529 [YAP1] induces expression of myca/mych/101464606 [MYC].

Genes:
wnt1 (101475965): proto-oncogene Wnt-1 [K03209]
ppp2r1bb (101483438): serine/threonine-protein phosphatase 2A 65 kDa regulatory subunit A beta isoform [K03456]
pard3ab (101463582): partitioning defective 3 homolog isoform X1 [K04237]
101476097: partitioning defective 3 homolog [K04237]
ppp2r2ca (101464647): protein phosphatase 2, regulatory subunit B, gamma a isoform X1 [K04354]
ppp2r2ab (101471900): serine\/threonine-protein phosphatase 2A 55 kDa regulatory subunit B alpha isoform [K04354]
ppp2r2aa (101476780): serine\/threonine-protein phosphatase 2A 55 kDa regulatory subunit B alpha isoform isoform X1 [K04354]
101479585: serine\/threonine-protein phosphatase 2A 55 kDa regulatory subunit B gamma isoform isoform X2 [K04354]
ppp2r2d (101482706): serine/threonine-protein phosphatase 2A 55 kDa regulatory subunit B delta isoform [K04354]
ppp2r2ba (101484002): serine\/threonine-protein phosphatase 2A 55 kDa regulatory subunit B beta isoform isoform X1 [K04354]
101464606: transcriptional regulator Myc-2 isoform X1 [K04377]
myca (101474120): myc proto-oncogene protein [K04377]
mych (101479046): transcriptional regulator Myc-A [K04377]
ppp2cab (101470047): serine/threonine-protein phosphatase 2A catalytic subunit alpha isoform [K04382; EC 3.1.3.16]
ppp2cb (101479611): serine/threonine-protein phosphatase 2A catalytic subunit beta isoform [K04382; EC 3.1.3.16]
101487597: serine/threonine-protein phosphatase 2A catalytic subunit alpha isoform [K04382; EC 3.1.3.16]
stk3 (101476981): serine/threonine-protein kinase 3 [K04412]
mapk9 (101476882): mitogen-activated protein kinase 9 isoform X1 [K04440; EC 2.7.11.24]
mapk8a (101477577): mitogen-activated protein kinase 8 isoform X1 [K04440; EC 2.7.11.24]
mapk8b (101480702): mitogen-activated protein kinase 8 isoform X1 [K04440; EC 2.7.11.24]
mapk10 (101486303): mitogen-activated protein kinase 10 isoform X1 [K04440; EC 2.7.11.24]
smad1 (101470588): mothers against decapentaplegic homolog 1 [K04676]
rereb (101464116): arginine-glutamic acid dipeptide repeats protein isoform X1 [K05628]
rerea (101472943): arginine-glutamic acid dipeptide repeats protein isoform X1 [K05628]
101464190: actin, cytoplasmic 2 [K05692]
actb2 (101470738): actin, cytoplasmic 1 [K05692]
101476622: actin, cytoplasmic [K05692]
101487522: actin, cytoplasmic 1 [K05692]
101487996: actin, cytoplasmic 2-like [K05692]
prkci (101482448): protein kinase C iota type [K06069; EC 2.7.11.13]
pals1b (101463723): MAGUK p55 subfamily member 5 [K06091]
101480561: MAGUK p55 subfamily member 5-A [K06091]
112430098: LOW QUALITY PROTEIN: MAGUK p55 subfamily member 5-A-like [K06091]
pard6b (101474065): partitioning defective 6 homolog beta [K06093]
pard6a (101478411): partitioning defective 6 homolog alpha [K06093]
pard6gb (101479882): partitioning defective 6 homolog gamma [K06093]
llgl2 (101466434): lethal(2) giant larvae protein homolog 2 isoform X1 [K06094]
llgl1 (101483678): lethal(2) giant larvae protein homolog 1 [K06094]
mpdz (101464141): multiple PDZ domain protein isoform X1 [K06095]
si:dkey-92j12.5 (101483321): multiple PDZ domain protein isoform X1 [K06095]
ccne2 (101470307): G1/S-specific cyclin-E2 isoform X1 [K06626]
ccne1 (101482763): G1/S-specific cyclin-E1 isoform X1 [K06626]
101486478: G1/S-specific cyclin-E1 [K06626]
101468387: 14-3-3 protein epsilon isoform X1 [K06630]
ywhae1 (101470309): 14-3-3 protein epsilon isoform X1 [K06630]
lats2 (101464018): serine/threonine-protein kinase LATS2 [K08791; EC 2.7.11.1]
lats1 (101474756): serine/threonine-protein kinase LATS1 [K08791; EC 2.7.11.1]
101484527: casein kinase I [K08960; EC 2.7.11.1]
csnk1e (101485667): casein kinase I [K08960; EC 2.7.11.1]
101465705: teashirt homolog 1 [K09236]
101468472: teashirt homolog 1 [K09236]
tshz3b (101480621): teashirt homolog 3b [K09236]
tshz2 (101483800): teashirt homolog 2 [K09236]
tshz3a (101486675): teashirt homolog 3 [K09236]
tead3b (101464004): TEA domain family member 3 b isoform X1 [K09448]
tead1a (101468938): transcriptional enhancer factor TEF-1a [K09448]
tead3a (101477116): transcriptional enhancer factor TEF-5 isoform X1 [K09448]
tead4 (101479183): transcriptional enhancer factor TEF-3 isoform X2 [K09448]
tead1b (101483625): transcriptional enhancer factor TEF-1 isoform X2 [K09448]
rassf2b (101480468): Ras association domain-containing protein 2/4 [K09851]
rassf4a (101487090): Ras association domain-containing protein 2/4 [K09851]
tp63 (101473710): tumor protein 63 isoform X1 [K10149]
101468517: disks large homolog 1 isoform X1 [K12076]
dlg1b (101473605): disks large homolog 1 isoform X1 [K12076]
scrib (101487839): protein scribble homolog isoform X1 [K16175]
101468055: 14-3-3 protein beta/alpha [K16197]
101471951: 14-3-3 protein beta/alpha-A [K16197]
101473746: 14-3-3 protein zeta [K16197]
101481383: 14-3-3 protein zeta/delta [K16197]
ywhaba (101484489): 14-3-3 protein beta/alpha-A [K16197]
101478053: protocadherin-16 [K16507]
dchs2 (101484107): protocadherin-23 [K16507]
fat4 (101465158): protocadherin Fat 4 [K16669]
101465395: protocadherin Fat 4 [K16669]
lix1l (101471070): LIX1-like protein [K16673]
fjx1 (101478336): four-jointed box protein 1 [K16674]
101468320: probable palmitoyltransferase ZDHHC14 [K16675; EC 2.3.1.225]
zdhhc18b (101474057): palmitoyltransferase ZDHHC18 isoform X1 [K16675; EC 2.3.1.225]
101481019: probable palmitoyltransferase ZDHHC14 isoform X1 [K16675; EC 2.3.1.225]
zdhhc18a (101485295): palmitoyltransferase ZDHHC18 isoform X1 [K16675; EC 2.3.1.225]
112429959: palmitoyltransferase ZDHHC14/18 [K16675; EC 2.3.1.225]
lpp (101474685): lipoma-prefererred partner [K16676]
limd1b (101476707): lipoma-prefererred partner [K16676]
wtip (101483230): Wilms tumor protein 1-interacting protein homolog [K16682]
ajuba (101486787): LIM domain-containing protein ajuba [K16682]
limd1a (101487025): LIM domains containing 1a [K16682]
nf2a (101464944): merlin [K16684]
nf2b (101487922): merlin [K16684]
wwc1 (101485648): protein KIBRA [K16685]
sav1 (101473946): scaffold protein salvador [K16686]
101485529: transcriptional coactivator YAP1 [K16687]
yap1 (101486348): transcriptional coactivator YAP1 [K16687]
dlg5a (101478207): discs large protein 5 [K24050]
101487778: discs large protein 5 [K24050]
